Bacterial secretion system - Nibribacter ruber
KEGG pathway nib03070
Organism: Nibribacter ruber (Prokaryotes > Bacteria > Bacteroidota > Nibribacter)
Genes are placed on KEGG's reference pathway by orthology. The organism may not use every step.
Class: Environmental Information Processing > Membrane transport

[Genes]
- GU926_14360: TolC family protein [K12340]
- GU926_02605: TolC family protein [K12340]
- GU926_06850: TolC family protein [K12340]
- GU926_10820: TolC family protein [K12340]
- GU926_18260: TolC family protein [K12340]
- GU926_16650: protein translocase subunit SecDF [K12257]
- secE (GU926_15260): preprotein translocase subunit SecE [K03073]
- secG (GU926_02995): preprotein translocase subunit SecG [K03075]
- secY (GU926_15425): preprotein translocase subunit SecY [K03076]
- yajC (GU926_12925): preprotein translocase subunit YajC [K03210]
- yidC (GU926_01445): membrane protein insertase YidC [K03217]
- secA (GU926_15560): preprotein translocase subunit SecA [K03070; EC 7.4.2.8]
- ftsY (GU926_14080): signal recognition particle-docking protein FtsY [K03110]
- GU926_01150: signal recognition particle protein [K03106; EC 3.6.5.4]
- tatA (GU926_09665): twin-arginine translocase TatA/TatE family subunit [K03116]
- tatC (GU926_11640): twin-arginine translocase subunit TatC [K03118]
